A KEGG organism pathway
Organism: Gloeothece citriformis (Prokaryotes > Bacteria > Cyanobacteriota > Gloeothece)
Derived from the reference map by orthology, which does not show that the pathway is active here.

## Reaction sequence 1
1) Chorismate => Anthranilate. Chorismate + Ammonia <=> Anthranilate + Pyruvate + H2O (R00985, EC 4.1.3.27). Catalysed by anthranilate synthase component I: PCC7424_4552; anthranilate synthase component II: PCC7424_2711; anthranilate synthase: PCC7424_2275. Alternatively: Chorismate + L-Glutamine <=> Anthranilate + Pyruvate + L-Glutamate (R00986, EC 4.1.3.27). Catalysed by anthranilate synthase component I: PCC7424_4552; anthranilate synthase component II: PCC7424_2711; anthranilate synthase: PCC7424_2275.
2) Anthranilate <=> N-(5-Phospho-D-ribosyl)anthranilate. N-(5-Phospho-D-ribosyl)anthranilate + Diphosphate <=> Anthranilate + 5-Phospho-alpha-D-ribose 1-diphosphate (R01073, EC 2.4.2.18). Catalysed by anthranilate phosphoribosyltransferase: PCC7424_2271, PCC7424_4401.
3) N-(5-Phospho-D-ribosyl)anthranilate <=> 1-(2-Carboxyphenylamino)-1-deoxy-D-ribulose 5-phosphate (R03509, EC 5.3.1.24). Catalysed by phosphoribosylanthranilate isomerase: PCC7424_0363.
4) 1-(2-Carboxyphenylamino)-1-deoxy-D-ribulose 5-phosphate <=> Indoleglycerol phosphate. 1-(2-Carboxyphenylamino)-1-deoxy-D-ribulose 5-phosphate <=> Indoleglycerol phosphate + CO2 + H2O (R03508, EC 4.1.1.48). Catalysed by indole-3-glycerol phosphate synthase: PCC7424_2274, PCC7424_3801.
5) Indoleglycerol phosphate <=> L-Tryptophan. L-Serine + Indoleglycerol phosphate <=> L-Tryptophan + D-Glyceraldehyde 3-phosphate + H2O (R02722, EC 4.2.1.20). Catalysed by tryptophan synthase alpha chain: PCC7424_2273, PCC7424_4745; tryptophan synthase beta chain: PCC7424_2272, PCC7424_3797.

## Reaction sequence 2 (genes listed for only part of it)
1) Phosphoenolpyruvate + D-Erythrose 4-phosphate => 2-Dehydro-3-deoxy-D-arabino-heptonate 7-phosphate. Phosphoenolpyruvate + D-Erythrose 4-phosphate + H2O <=> 2-Dehydro-3-deoxy-D-arabino-heptonate 7-phosphate + Orthophosphate (R01826, EC 2.5.1.54). Catalysed by 3-deoxy-7-phosphoheptulonate synthase: PCC7424_4464; 3-deoxy-7-phosphoheptulonate synthase: PCC7424_1665, PCC7424_2270.
2) 2-Dehydro-3-deoxy-D-arabino-heptonate 7-phosphate => 3-Dehydroquinate. 2-Dehydro-3-deoxy-D-arabino-heptonate 7-phosphate <=> 3-Dehydroquinate + Orthophosphate (R03083, EC 4.2.3.4). Catalysed by 3-dehydroquinate synthase: PCC7424_2287, PCC7424_5301.
3) 3-Dehydroquinate <=> 3-Dehydroshikimate. 3-Dehydroquinate <=> 3-Dehydroshikimate + H2O (R03084, EC 4.2.1.10). Catalysed by 3-dehydroquinate dehydratase II: PCC7424_3469.
4) 3-Dehydroshikimate <=> Shikimate. Reaction R02413. No gene is listed for this step.
5) Shikimate => Shikimate 3-phosphate. ATP + Shikimate <=> ADP + Shikimate 3-phosphate (R02412, EC 2.7.1.71). Catalysed by shikimate kinase: PCC7424_1899.
6) Shikimate 3-phosphate <=> 5-O-(1-Carboxyvinyl)-3-phosphoshikimate. Phosphoenolpyruvate + Shikimate 3-phosphate <=> Orthophosphate + 5-O-(1-Carboxyvinyl)-3-phosphoshikimate (R03460, EC 2.5.1.19). Catalysed by 3-phosphoshikimate 1-carboxyvinyltransferase: PCC7424_4148.
7) 5-O-(1-Carboxyvinyl)-3-phosphoshikimate => Chorismate. 5-O-(1-Carboxyvinyl)-3-phosphoshikimate <=> Chorismate + Orthophosphate (R01714, EC 4.2.3.5). Catalysed by chorismate synthase: PCC7424_2355.

## Reaction sequence 3
1) Chorismate <=> Prephenate (R01715, EC 5.4.99.5). Catalysed by chorismate mutase: PCC7424_5344.
2) Prephenate => Phenylpyruvate. Prephenate <=> Phenylpyruvate + H2O + CO2 (R01373, EC 4.2.1.51). Catalysed by prephenate dehydratase: PCC7424_0046.
3) Phenylpyruvate <=> L-Phenylalanine. L-Phenylalanine + 2-Oxoglutarate <=> Phenylpyruvate + L-Glutamate (R00694, EC 2.6.1.1, 2.6.1.9). Catalysed by aspartate aminotransferase: PCC7424_4784; histidinol-phosphate aminotransferase: PCC7424_4240.

## Reaction sequence 4
1) Chorismate <=> Prephenate. Reaction R01715 (PCC7424_5344), as in step 1 of reaction sequence 3.
2) Prephenate <=> 3-(4-Hydroxyphenyl)pyruvate. Prephenate + NAD+ <=> 3-(4-Hydroxyphenyl)pyruvate + CO2 + NADH + H+ (R01728, EC 1.3.1.12). Catalysed by prephenate dehydrogenase: PCC7424_2269.
3) 3-(4-Hydroxyphenyl)pyruvate <=> L-Tyrosine. L-Tyrosine + 2-Oxoglutarate <=> 3-(4-Hydroxyphenyl)pyruvate + L-Glutamate (R00734, EC 2.6.1.1, 2.6.1.9). Catalysed by aspartate aminotransferase: PCC7424_4784; histidinol-phosphate aminotransferase: PCC7424_4240.

## Further reactions
  L-Arogenate => L-Tyrosine. L-Arogenate + NADP+ <=> L-Tyrosine + CO2 + NADPH + H+ (R00733, EC 1.3.1.78). Catalysed by arogenate dehydrogenase (NADP+): PCC7424_2019.
  L-Arogenate => L-Phenylalanine. L-Arogenate <=> L-Phenylalanine + H2O + CO2 (R00691, EC 4.2.1.51). Catalysed by prephenate dehydratase: PCC7424_0046.
  Indoleglycerol phosphate <=> Indole. Indoleglycerol phosphate <=> Indole + D-Glyceraldehyde 3-phosphate (R02340, EC 4.2.1.20). Catalysed by tryptophan synthase alpha chain: PCC7424_2273, PCC7424_4745; tryptophan synthase beta chain: PCC7424_2272, PCC7424_3797.
  Indole => L-Tryptophan. L-Serine + Indole <=> L-Tryptophan + H2O (R00674, EC 4.2.1.20). Catalysed by tryptophan synthase alpha chain: PCC7424_2273, PCC7424_4745; tryptophan synthase beta chain: PCC7424_2272, PCC7424_3797.

The pathway described above: Phenylalanine, tyrosine and tryptophan biosynthesis - Gloeothece citriformis
KEGG pathway cyc00400
Class: Metabolism > Amino acid metabolism

## Modules complete in this genome
  Tryptophan biosynthesis, chorismate => tryptophan (M00023)
